Siroheme biosynthesis in Spelaeicoccus albus

Class: Porphyrin-containing compound metabolism. Proteins placed by automatic annotation (unreviewed entries).

Sub-pathway: sirohydrochlorin from precorrin-2
Step 1 of 1: precorrin-2 dehydrogenase (EC 1.3.1.76). Genes: BJY26_001703 (A0A7Z0AAQ5)
  precorrin-2 + NAD(+) = sirohydrochlorin + NADH + 2 H(+) [RHEA:15613]
